biotin-carboxyl carrier protein assembly

Organism: Zea mays Ki3
Source: MaizeGDB_E2P2_Ki3 E2P2 pathway table (computationally predicted pathway/genome database)

Reaction steps:
1. a [biotin carboxyl-carrier protein]-L-lysine + biotin + ATP => diphosphate + AMP + a [biotin carboxyl-carrier protein]-N6-biotinyl-L-lysine + H+ (EC 6.3.4.15; BIOTINLIG-RXN)
   enzyme: biotin--[biotin carboxyl-carrier protein] ligase, encoded by Zm00029ab241240
2. 2 [biotin carboxyl-carrier protein]-N6-biotinyl-L-lysine => a [biotin carboxyl-carrier-protein dimer]-N6-biotinyl-L-lysine (RXN-7101; spontaneous)
3. a [biotin carboxyl-carrier-protein dimer]-N6-biotinyl-L-lysine + hydrogen carbonate + ATP => phosphate + a [carboxyl-carrier protein dimer]-N6-carboxybiotinyl-L-lysine + ADP + H+ (EC 6.3.4.14; BIOTIN-CARBOXYL-RXN)
   enzyme: biotin carboxylase, encoded by Zm00029ab066550, Zm00029ab088500, Zm00029ab231950, Zm00029ab251070, Zm00029ab438420
   follows step 4
4. acetyl-CoA + a [carboxyl-carrier protein dimer]-N6-carboxybiotinyl-L-lysine => malonyl-CoA + a [biotin carboxyl-carrier-protein dimer]-N6-biotinyl-L-lysine (EC 2.1.3.15; RXN0-5055)
   no enzyme is linked to this step in the database

Genes (6): Zm00029ab241240, Zm00029ab066550, Zm00029ab088500, Zm00029ab231950, Zm00029ab251070, Zm00029ab438420

Identifier: PWY0-1264
Synonyms: BCCP assembly; [biotin-carboxyl carrier protein]
Pathway class: Generation of Precursor Metabolites and Energy
Linked pathways: acetyl-CoA -> pyruvate decarboxylation to acetyl CoA; malonyl-CoA -> fatty acid biosynthesis initiation I
Evidence in the reference record: experimental

Summary (from the reference record of this pathway):
General Background Biotin-dependent carboxylases constitute a group of enzymes with many common features in structure and mechanism. These enzymes have been identified in prokaryotic and eukaryotic organisms. Some members of this family include acetyl-CoA carboxylase, propionyl-CoA carboxylase, pyruvate decarboxylase and the Propionibacterium freudenreichii transcarboxylase [PMID 8366018]. These enzymes are involved in various metabolic reactions such as lipogenesis, gluconeogenesis, and amino acid metabolism. Another group of bioin-dependent enzymes are the decarboxylases mediating sodium transport [PMID 2896195] (for an example, see biotin-dependent malonate decarboxylase from Malonomonas rubra). The different biotin-dependent enzymes have different architectures in different organisms. For example, eukaryotic acetyl-CoA carboxylases contain three functional modules in one large polypeptide (biotin carboxylase/biotin-carboxyl-carrier protein/carboxyltransferase), eukaryotic propionyl-CoA-carboxylases and bifunctional acetyl/propionyl-CoA carboxylases of Mycobacteria are composed of a coupled biotin carboxylase/biotin-carboxyl-carrier protein polypeptide and separate carboxyltransferase proteins, while all the subunits of Escherichia coli acetyl-CoA carboxylase exist as single proteins [PMID 8102604, 7909542, 8772169]. About This Pathway The enzyme acetyl-CoA carboxylase is one of the key enzymes in the biosynthesis of fatty acids (see superpathway of fatty acid biosynthesis initiation (E. coli)). The Escherichia coli K-12 enzyme complex is composed of two catalytic units and one carrier protein, encoded by four different genes. The catalytic units are biotin carboxylase (BC), a homodimer encoded by the accC gene, and acetyl-CoA carboxylase (ACCT), an α2β2 tetramer, encoded by the accA and accD genes. The carrier protein is the biotin carboxyl carrier protein (BCCP), a homodimer encoded by the accB gene. The BCCP monomer is biotinylated by the enzyme biotin-[acetyl-CoA-carboxylase] ligase. Following dimerization of the biotinylated monomers, biotin carboxylase (BC) catalyzes the addition of CO2 to the carrier protein dimer, forming a carboxylated-biotinylated [BCCP dimer] (carboxy-BCCP). a carboxylated-biotinylated [BCCP dimer] in turn is the substrate for ACCT, which transfers the carboxy group to acetyl-CoA, resulting in the formation of malonyl-CoA and the regeneration of biotin carboxyl carrier protein (dimer). Both biotinylation and carboxylation of the carrier protein require ATP, while the last step, transfer of the carboxy group to acetyl-CoA, does not [PMID 15749055]. The pathway has been summarized by the EC reaction 6.4.1.2, as follows: ATP + acetyl-CoA + hydrogencarbonate → malonyl-CoA + ADP + phosphate + H+
